Fatty acids biosynthesis in Peptostreptococcus CBA3647

Genome GCF_027125355.1 (Clostridia); 11 of 15 orthologous groups present.

- AccA, Acetyl-CoA carboxylase alpha subunit (COG0825; EC 6.4.1.2): O0R46_RS06695 (WP_269310961.1, 246 aa)
- AccB, Biotin carboxyl carrier protein (COG0511): O0R46_RS06710 (WP_269310964.1, 146 aa)
- AccC, Biotin carboxylase (COG0439; EC 6.3.4.14): O0R46_RS05995 (WP_269310820.1, 398 aa)
- AccD, Acetyl-CoA carboxylase beta subunit (COG0777; EC 6.4.1.2): O0R46_RS06700 (WP_269310962.1, 290 aa)
- FabD, Malonyl CoA-acyl carrier protein transacylase (COG0331; EC 2.3.1.39): O0R46_RS06670 (WP_269310956.1, 343 aa)
- FabH, 3-oxoacyl-[acyl-carrier-protein] synthase III (COG0332; EC 2.3.1.41;EC 2.3.1.180): O0R46_RS06685 (WP_269310959.1, 340 aa), O0R46_RS07975 (WP_269311226.1, 511 aa)
- FabG, 3-oxoacyl-[acyl-carrier-protein] reductase (COG1028; EC 1.1.1.100): O0R46_RS06345 (WP_269310888.1, 244 aa), O0R46_RS06665 (WP_269310955.1, 248 aa), O0R46_RS08350 (WP_269311297.1, 259 aa)
- FabA, 3-hydroxymyristoyl/3-hydroxydecanoyl-[acyl carrier protein] dehydratase (COG0764; EC 4.2.1.59): O0R46_RS06655 (WP_269310953.1, 140 aa)
- FabB, 3-oxoacyl-[acyl-carrier-protein] synthase (COG0304; EC 2.3.1.41): O0R46_RS06660 (WP_269310954.1, 412 aa)
- CaiA, Acyl-CoA dehydrogenase (COG1960; EC 1.3.99.-): O0R46_RS01435 (WP_269311831.1, 380 aa), O0R46_RS02465 (WP_269312008.1, 377 aa), O0R46_RS08730 (WP_269311371.1, 380 aa)
- AcpP, Acyl carrier protein (COG0236): O0R46_RS06680 (WP_269310958.1, 75 aa), O0R46_RS06860 (WP_269310995.1, 75 aa)
Not found in this genome: FabI (COG0623), PaaJ (COG0183), FadB (COG1250), CaiD (COG1024)
